# En1
Organism: Rattus norvegicus (translated from human by orthology)
Evidence: text mining, prediction, high-throughput screens or automatic expansion of pathway diagrams; not curated as such by hand
Identifier: A0A0G2JT82

Text-mined or predicted regulation:
- Ebf1 (Transcription factor COE1) induces transcription of En1 [GEREDB; PMID 10477305, 20457148]
- A6K7B1 induces transcription of En1 [GEREDB; PMID 17596284]
- Bptf induces transcription of En1 [IntAct, DoRothEA confidence D; PMID 14609955]
- Foxa1 induces transcription of En1 [GEREDB, PAZAR, DoRothEA confidence D; PMID 17596284]
- Transcription factors without a cited paper, each regulates transcription of En1: A0A8I5ZMQ8, Egr1, Esr1, Fos, Gata3, Mitf, Tfap2c, Tp53 [PAZAR, DoRothEA confidence D]; A0A8I6AEB9, Prdm14 [ReMap, DoRothEA confidence D]; Suz12, Tcf12 [ENCODE-proximal]